Pathway: Alanine, aspartate and glutamate metabolism - Ureaplasma diversum
KEGG pathway ude00250
Organism: Ureaplasma diversum (Prokaryotes > Bacteria > Mycoplasmatota > Ureaplasma)
Derived from the reference map by orthology, which does not show that the pathway is active here.
Only part of this genome's gene assignments is listed here.
Class: Metabolism > Amino acid metabolism

[Reactions]
L-Aspartate => L-Asparagine. ATP + L-Aspartate + Ammonia <=> AMP + Diphosphate + L-Asparagine (R00483, EC 6.3.1.1). Catalysed by aspartate--ammonia ligase: JM47_02570.
